Threonine and Lysine Metabolism in Bizionia echini DSM 23925
Subsystem of EMBL GEMs Bizionia echini DSM 23925, a genome-scale metabolic model of Bizionia echini DSM 23925. It holds 11 reactions and 11 genes.
The model file names no subsystems; reactions are grouped by the subsystem or pathway that their identifiers have in BiGG, VMH, KEGG or MetaCyc, so a group may be only a fragment of its pathway.

1. Aspartate kinase, EC 2.7.2.4
   L-Aspartate + ATP <=> 4-Phospho-L-aspartate + ADP  (cytosol)
   Genes: WP_092206442.1 or WP_092206640.1

2. Aspartate-semialdehyde dehydrogenase, EC 1.2.1.11
   L-Aspartate 4-semialdehyde + Nicotinamide adenine dinucleotide phosphate + Phosphate <=> 4-Phospho-L-aspartate + H+ + Nicotinamide adenine dinucleotide phosphate - reduced  (cytosol)
   Genes: WP_092206262.1

3. L-allo-threonine dehydrogenase, EC 1.1.1.381
   L-Allo-threonine + Nicotinamide adenine dinucleotide phosphate <=> L-2-Amino-3-oxobutanoate + H+ + Nicotinamide adenine dinucleotide phosphate - reduced  (cytosol)
   Genes: WP_092206313.1

4. Homoserine dehydrogenase (NADPH), EC 1.1.1.3
   L-Homoserine + Nicotinamide adenine dinucleotide phosphate <=> L-Aspartate 4-semialdehyde + H+ + Nicotinamide adenine dinucleotide phosphate - reduced  (cytosol)
   Genes: WP_092206640.1

5. Dihydrodipicolinate synthase
   L-Aspartate 4-semialdehyde + Pyruvate => 2,3-Dihydrodipicolinate + H+ + 2 H2O  (cytosol)
   Genes: WP_092205842.1 or WP_092208265.1

6. Dihydrodipicolinate reductase (NADPH), EC 1.3.1.26
   2,3-Dihydrodipicolinate + H+ + Nicotinamide adenine dinucleotide phosphate - reduced => Nicotinamide adenine dinucleotide phosphate + 2,3,4,5-Tetrahydrodipicolinate  (cytosol)
   Genes: WP_092207809.1

7. Tetrahydrodipicolinate succinylase, EC 2.3.1.117
   H2O + Succinyl-CoA + 2,3,4,5-Tetrahydrodipicolinate => Coenzyme A + N-Succinyl-2-L-amino-6-oxoheptanedioate  (cytosol)
   Genes: WP_092208785.1

8. Succinyldiaminopimelate transaminase, EC 2.6.1.17
   2-Oxoglutarate + N-Succinyl-LL-2,6-diaminoheptanedioate <=> L-Glutamate + N-Succinyl-2-L-amino-6-oxoheptanedioate  (cytosol)
   Genes: WP_092206648.1

9. Succinyl-diaminopimelate desuccinylase, EC 3.5.1.18
   H2O + N-Succinyl-LL-2,6-diaminoheptanedioate => LL-2,6-Diaminoheptanedioate + Succinate  (cytosol)

10. Diaminopimelate epimerase, EC 5.1.1.7
   LL-2,6-Diaminoheptanedioate <=> Meso-2,6-Diaminoheptanedioate  (cytosol)
   Genes: WP_092208225.1

11. Diaminopimelate decarboxylase, EC 4.1.1.20
   Meso-2,6-Diaminoheptanedioate + H+ => CO2 + L-Lysine  (cytosol)
   Genes: WP_092208845.1

Genes: WP_092206262.1, WP_092206442.1, WP_092206640.1, WP_092206313.1, WP_092208845.1, WP_092208225.1, WP_092207809.1, WP_092205842.1, WP_092208265.1, WP_092206648.1, WP_092208785.1